A KEGG organism pathway
Organism: Geoglobus acetivorans (Prokaryotes > Archaea > Methanobacteriota > Geoglobus)
Projected from a reference pathway through KEGG orthologs, so not all of it need apply to this organism.

[Interactions and regulation (reference wiring, genes placed by orthology)]
* The complex of GACE_0668 [cheA] + GACE_0663 [mcp] + GACE_0664 [cheW] activates GACE_0970 [cheY] group (GACE_0970 [cheY], GACE_0483 [cheY], GACE_1067 [cheY], GACE_0823 [cheY], GACE_1240 [cheY], GACE_0624 [cheY], GACE_0666 [cheY]) and GACE_0667 [cheB] by phosphorylation.
* GACE_0667 [cheB] inhibits GACE_0663 [mcp] by demethylation.
* GACE_0671 [cheR] activates GACE_0663 [mcp] by methylation.

[Genes]
* GACE_0811: Phosphate ABC transporter, periplasmic phosphate-binding protein PstS [K02040]
* GACE_0069: Triphosphoribosyl-dephospho-CoA synthetase [K05966; EC 2.4.2.52]
* GACE_0422: NADP-dependent malic enzyme [K00027; EC 1.1.1.38]
* GACE_0571: Nitrogen regulatory protein P-II [K04751]
* GACE_1652: Nitrogen regulatory protein P-II [K04751]
* GACE_0277: Glutamine synthetase type I [K01915; EC 6.3.1.2]
* GACE_0093: 3-ketoacyl-CoA thiolase [K00626; EC 2.3.1.9]
* GACE_0723: 3-ketoacyl-CoA thiolase [K00626; EC 2.3.1.9]
* GACE_1175: 3-ketoacyl-CoA thiolase [K00626; EC 2.3.1.9]
* GACE_0766: 3-ketoacyl-CoA thiolase [K00626; EC 2.3.1.9]
* GACE_1692: Acetyl-CoA C-acyltransferase [K00626; EC 2.3.1.9]
* GACE_0794: acetyl-CoA acetyltransferase [K00626; EC 2.3.1.9]
* GACE_1723: hydrogenase (NiFe) small subunit HydA [K06282; EC 1.12.99.6]
* GACE_0714: hydrogenase (NiFe) small subunit [K06282; EC 1.12.99.6]
* GACE_0716: hydrogenase (NiFe), b-type cytochrome subunit [K03620]
* GACE_0671: Chemotaxis protein methyltransferase CheR [K00575; EC 2.1.1.80]
* GACE_0663: Methyl-accepting chemotaxis protein [K03406]
* GACE_0664: Positive regulator of CheA protein activity (CheW) [K03408]
* GACE_0668: Signal transduction histidine kinase CheA [K03407; EC 2.7.13.3]
* GACE_0970: Signal transduction response regulator [K03413]
* GACE_0483: Signal transduction response regulator [K03413]
* GACE_1067: Chemotaxis regulator [K03413]
* GACE_0823: Signal transduction response regulator [K03413]
* GACE_1240: Signal transduction response regulator [K03413]
* GACE_0624: Signal transduction response regulator [K03413]
* GACE_0666: Chemotaxis regulator [K03413]
* GACE_0667: Chemotaxis response regulator protein-glutamate methylesterase CheB [K03412; EC 3.1.1.61, 3.5.1.44]
* GACE_1343: 4Fe-4S ferredoxin iron-sulfur binding domain protein [K08358]
* GACE_1144: UDP-N-acetylglucosamine 2-epimerase [K01791; EC 5.1.3.14]

This pathway is Two-component system - Geoglobus acetivorans.
KEGG pathway gac02020
Class: Environmental Information Processing > Signal transduction

Two-component signal transduction systems enable bacteria to sense, respond, and adapt to changes in their environment or in their intracellular state. Each two-component system consists of a sensor protein-histidine kinase (HK) and a response regulator (RR). In the prototypical two-component pathway, the sensor HK phosphorylates its own conserved His residue in response to a signal(s) in the environment. Subsequently, the phosphoryl group of HK is transferred onto a specific Asp residue on the RR. The activated RR can then effect changes in cellular physiology, often by regulating gene expression. Two-component pathways thus often enable cells to sense and respond to stimuli by inducing changes in transcription.
